N-Glycan biosynthesis - Maniola jurtina (meadow brown)
KEGG pathway mju00510
Organism: Maniola jurtina (meadow brown) (Eukaryotes > Animals > Insects > Lepidoptera)
The steps and any description are KEGG's general ones. This genome's genes are matched to them by orthology.
Class: Metabolism > Glycan biosynthesis and metabolism

N-glycan precursor trimming (module M00073, complete in this genome)
Step 1: (Glc)3 (GlcNAc)2 (Man)9 (Asn)1 => (Glc)2 (GlcNAc)2 (Man)9 (Asn)1. H2O + G00009 <=> beta-D-Glucose + G00171 (R05979, EC 3.2.1.106). Catalysed by mannosyl-oligosaccharide glucosidase: GCS1 (123878321).
Step 2: (Glc)2 (GlcNAc)2 (Man)9 (Asn)1 => (Glc)1 (GlcNAc)2 (Man)9 (Asn)1. H2O + G00171 <=> D-Glucose + G00010 (R05980, EC 3.2.1.207). Catalysed by mannosyl-oligosaccharide alpha-1,3-glucosidase: GCS2alpha (123878221).
Step 3: (Glc)1 (GlcNAc)2 (Man)9 (Asn)1 => (GlcNAc)2 (Man)9 (Asn)1. H2O + G00010 <=> D-Glucose + G00011 (R05981, EC 3.2.1.207). Catalysed by mannosyl-oligosaccharide alpha-1,3-glucosidase: GCS2alpha.
Step 4: (GlcNAc)2 (Man)9 (Asn)1 => (GlcNAc)2 (Man)8 (Asn)1. H2O + G00011 <=> D-Mannose + G10694 (R06722, EC 3.2.1.209). Catalysed by endoplasmic reticulum Man9GlcNAc2 1,2-alpha-mannosidase: alpha-Man-Ib (123880011).
Step 5: (GlcNAc)2 (Man)8 (Asn)1 => (GlcNAc)2 (Man)5 (Asn)1. G10694 + 3 H2O <=> G00012 + 3 D-Mannose (R12479, EC 3.2.1.113). Catalysed by mannosyl-oligosaccharide alpha-1,2-mannosidase: 123867829.

N-glycan precursor biosynthesis (module M00055, partly present)
Step 1: Dolichyl phosphate => N-Acetyl-D-glucosaminyldiphosphodolichol. UDP-N-acetyl-alpha-D-glucosamine + Dolichyl phosphate <=> UMP + N-Acetyl-D-glucosaminyldiphosphodolichol (R05969, EC 2.7.8.15). Catalysed by UDP-N-acetylglucosamine--dolichyl-phosphate N-acetylglucosaminephosphotransferase: Alg7 (123869813).
Step 2: N-Acetyl-D-glucosaminyldiphosphodolichol => N,N'-Chitobiosyldiphosphodolichol. UDP-N-acetyl-D-glucosamine + N-Acetyl-D-glucosaminyldiphosphodolichol <=> UDP + N,N'-Chitobiosyldiphosphodolichol (R05970, EC 2.4.1.141). Catalysed by beta-1,4-N-acetylglucosaminyltransferase: Alg13 (123870181); beta-1,4-N-acetylglucosaminyltransferase: Alg14 (123872002).
Step 3: N,N'-Chitobiosyldiphosphodolichol => (GlcNAc)2 (Man)1 (PP-Dol)1. GDP-D-mannose + N,N'-Chitobiosyldiphosphodolichol <=> GDP + G00003 (R05972, EC 2.4.1.142). Catalysed by beta-1,4-mannosyltransferase: Alg1 (123868519).
Step 4: (GlcNAc)2 (Man)1 (PP-Dol)1 => (GlcNAc)2 (Man)2 (PP-Dol)1. GDP-D-mannose + G00003 <=> GDP + G00004 (R05973, EC 2.4.1.132). Catalysed by alpha-1,3/alpha-1,6-mannosyltransferase: Alg2 (123876798).
Step 5: (GlcNAc)2 (Man)2 (PP-Dol)1 => (GlcNAc)2 (Man)3 (PP-Dol)1. GDP-D-mannose + G00004 <=> GDP + G00005 (R06238, EC 2.4.1.257). Catalysed by alpha-1,3/alpha-1,6-mannosyltransferase: Alg2.
Step 6: (GlcNAc)2 (Man)3 (PP-Dol)1 => (GlcNAc)2 (Man)4 (PP-Dol)1. G00005 + GDP-D-mannose <=> G10526 + GDP (R06127, EC 2.4.1.131). Catalysed by alpha-1,2-mannosyltransferase: Alg11 (123876121).
Step 7: (GlcNAc)2 (Man)4 (PP-Dol)1 => (GlcNAc)2 (Man)5 (PP-Dol)1. G10526 + GDP-D-mannose <=> G00006 + GDP (R06128, EC 2.4.1.131). Catalysed by alpha-1,2-mannosyltransferase: Alg11.
Step 8: (GlcNAc)2 (Man)5 (PP-Dol)1 => (GlcNAc)2 (Man)6 (PP-Dol)1. Dolichyl phosphate D-mannose + G00006 <=> Dolichyl phosphate + G10595 (R06258, EC 2.4.1.258). Catalysed by alpha-1,3-mannosyltransferase: Alg3 (123864859).
Step 9: (GlcNAc)2 (Man)6 (PP-Dol)1 => (GlcNAc)2 (Man)7 (PP-Dol)1. Dolichyl phosphate D-mannose + G10595 <=> Dolichyl phosphate + G10596 (R06259, EC 2.4.1.259). Catalysed by alpha-1,2-mannosyltransferase: Alg9 (123864355).
Step 10: (GlcNAc)2 (Man)7 (PP-Dol)1 => (GlcNAc)2 (Man)8 (PP-Dol)1. Reaction R06260. No gene is listed for this step.
Step 11: (GlcNAc)2 (Man)8 (PP-Dol)1 => (GlcNAc)2 (Man)9 (PP-Dol)1. Dolichyl phosphate D-mannose + G10597 <=> Dolichyl phosphate + G00007 (R06261, EC 2.4.1.261). Catalysed by alpha-1,2-mannosyltransferase: Alg9.
Step 12: From the substrate of step 1: Dolichyl phosphate => Dolichyl beta-D-glucosyl phosphate. UDP-glucose + Dolichyl phosphate <=> UDP + Dolichyl beta-D-glucosyl phosphate (R01005, EC 2.4.1.117). Catalysed by dolichyl-phosphate beta-glucosyltransferase: wol (123866182).
Step 13: Dolichyl beta-D-glucosyl phosphate + (GlcNAc)2 (Man)9 (PP-Dol)1 => (Glc)1 (GlcNAc)2 (Man)9 (PP-Dol)1. Dolichyl D-glucosyl phosphate + G00007 <=> Dolichyl phosphate + G10598 (R06262, EC 2.4.1.267). Catalysed by alpha-1,3-glucosyltransferase: gny (123871489).
Step 14: (Glc)1 (GlcNAc)2 (Man)9 (PP-Dol)1 => (Glc)2 (GlcNAc)2 (Man)9 (PP-Dol)1. Dolichyl D-glucosyl phosphate + G10598 <=> Dolichyl phosphate + G10599 (R06263, EC 2.4.1.265). Catalysed by alpha-1,3-glucosyltransferase: xit (123866104).
Step 15: (Glc)2 (GlcNAc)2 (Man)9 (PP-Dol)1 => (Glc)3 (GlcNAc)2 (Man)9 (PP-Dol)1. Dolichyl D-glucosyl phosphate + G10599 <=> Dolichyl phosphate + G00008 (R06264, EC 2.4.1.256). Catalysed by alpha-1,2-glucosyltransferase: 123878828.

Further reactions
- (GlcNAc)3 (Man)5 (Asn)1 => (GlcNAc)3 (Man)3 (Asn)1. G00013 + 2 H2O <=> G00014 + 2 alpha-D-Mannose (R05984, EC 3.2.1.114). Catalysed by alpha-mannosidase II: alpha-Man-IIa (123875010).
- (GlcNAc)3 (Man)3 (Asn)1 => (GlcNAc)4 (Man)3 (Asn)1. UDP-N-acetyl-D-glucosamine + G00014 <=> UDP + G00015 (R05985, EC 2.4.1.143). Catalysed by alpha-1,6-mannosyl-glycoprotein beta-1,2-N-acetylglucosaminyltransferase: Mgat2 (123879565).
- (GlcNAc)4 (Man)3 (Asn)1 => (GlcNAc)5 (Man)3 (Asn)1. UDP-N-acetyl-D-glucosamine + G00015 <=> UDP + G00020 (R05987, EC 2.4.1.145). Catalysed by alpha-1,3-mannosylglycoprotein beta-1,4-N-acetylglucosaminyltransferase A/B: 123880743.
- (GlcNAc)4 (Man)3 (Asn)1 => Core fucose. GDP-L-fucose + G00015 <=> GDP + Core fucose (R05988, EC 2.4.1.68). Catalysed by glycoprotein 6-alpha-L-fucosyltransferase: FucT6 (123873333).
- (Glc)3 (GlcNAc)2 (Man)9 (PP-Dol)1 + Protein asparagine => Dolichyl diphosphate + (Glc)3 (GlcNAc)2 (Man)9 (Asn)1. Protein asparagine + G00008 <=> Dolichyl diphosphate + G00009 (R05976, EC 2.4.99.18). Catalysed by dolichyl-diphosphooligosaccharide---protein glycosyltransferase subunit 4: 123875546; dolichyl-diphosphooligosaccharide---protein glycosyltransferase: Stt3A (123864372), Stt3B (123874919); dolichyl-diphosphooligosaccharide---protein glycosyltransferase subunit 1 (ribophorin I): 123876215; dolichyl-diphosphooligosaccharide---protein glycosyltransferase subunit DAD1/OST2: Dad1 (123875795); dolichyl-diphosphooligosaccharide---protein glycosyltransferase subunit DDOST/WBP1: Ost48 (123881151); dolichyl-diphosphooligosaccharide---protein glycosyltransferase subunit MAGT1/TUSC3: Ostgamma (123865887); oligosaccharyltransferase complex subunit OSTC: 123866645; transmembrane protein 258: kud (123868786); dolichyl-diphosphooligosaccharide--protein glycosyltransferase subunit KCP2: 123873347.
- Dolichol => Dolichyl phosphate. CTP + Dolichol <=> CDP + Dolichyl phosphate (R01018, EC 2.7.1.108). Catalysed by dolichol kinase: Dolk (123874243).
- GDP-mannose + Dolichyl phosphate => Dolichyl phosphate D-mannose. GDP-mannose + Dolichyl phosphate <=> GDP + Dolichyl phosphate D-mannose (R01009, EC 2.4.1.83). Catalysed by dolichol-phosphate mannosyltransferase: Dpm1 (123865300); dolichol-phosphate mannosyltransferase subunit 3: Dpm3 (123874307).
- (GlcNAc)2 (Man)5 (Asn)1 => (GlcNAc)3 (Man)5 (Asn)1. UDP-N-acetyl-D-glucosamine + G00012 <=> UDP + G00013 (R05983, EC 2.4.1.101). Catalysed by alpha-1,3-mannosyl-glycoprotein beta-1,2-N-acetylglucosaminyltransferase: gly (123879102).
- Dolichyl diphosphate => Dolichyl phosphate. Dolichyl diphosphate + H2O <=> Dolichyl phosphate + Orthophosphate (R01004, EC 3.6.1.43). Catalysed by dolichyldiphosphatase: 123866920.
- Polyprenol => Dolichol. Dolichol + NADP+ <=> Polyprenol + NADPH + H+ (R12299, EC 1.3.1.94). Catalysed by 3-oxo-5-alpha-steroid 4-dehydrogenase 3 / polyprenol reductase: 123865888.
- ditrans,polycis-Polyprenal => Dolichal. Dolichal + NADP+ <=> ditrans,polycis-Polyprenal + NADPH + H+ (R13444, EC 1.3.1.94). Catalysed by 3-oxo-5-alpha-steroid 4-dehydrogenase 3 / polyprenol reductase: 123865888.

Interactions and regulation (reference wiring, genes placed by orthology)
- Key: -> activation, -| inhibition, => induced expression, =| repressed expression, --- binding, -+- dissociation, ..> indirect effect, -/- lost interaction, ... state change.
- alpha-Man-Ib is linked to 123867829 [MAN1A_C] (relation type not given)
- 123867829 [MAN1A_C] is linked to gly (relation type not given)

Modules complete in this genome
- N-glycan precursor trimming (M00073)
